Protein biosynthesis > organelle machinery > plastidial ribosome > large ribosomal subunit proteome > component psRPL11
Capsicum annuum, MapMan bin assignment (PLAZA 5.0)

Identifier: 17.7.2.1.9
Parent bin: Protein biosynthesis > organelle machinery > plastidial ribosome > large ribosomal subunit proteome

Genes assigned to this bin (1):
- CAN.G567.110
